Pathway: Various types of N-glycan biosynthesis - Papilio polytes (common Mormon)
KEGG pathway ppot00513
Organism: Papilio polytes (common Mormon) (Eukaryotes > Animals > Insects > Lepidoptera)
Projected from a reference pathway through KEGG orthologs, so not all of it need apply to this organism.
Class: Metabolism > Glycan biosynthesis and metabolism

Reactions:
- (Glc)3 (GlcNAc)2 (Man)9 (PP-Dol)1 + Protein asparagine => Dolichyl diphosphate + (Glc)3 (GlcNAc)2 (Man)9 (Asn)1. Protein asparagine + G00008 <=> Dolichyl diphosphate + G00009 (R05976, EC 2.4.99.18). Catalysed by dolichyl-diphosphooligosaccharide---protein glycosyltransferase: Stt3B (106100926), Stt3A (106111121); dolichyl-diphosphooligosaccharide---protein glycosyltransferase subunit 1 (ribophorin I): 106111939; dolichyl-diphosphooligosaccharide---protein glycosyltransferase subunit 2 (ribophorin II): OstDelta (106111740); dolichyl-diphosphooligosaccharide---protein glycosyltransferase subunit DDOST/WBP1: Ost48 (106103871); dolichyl-diphosphooligosaccharide---protein glycosyltransferase subunit MAGT1/TUSC3: Ostgamma (106105683); oligosaccharyltransferase complex subunit OSTC: 106109983; transmembrane protein 258: kud (106102745); dolichyl-diphosphooligosaccharide--protein glycosyltransferase subunit KCP2: 106100790.
- (GlcNAc)2 (Man)9 (Asn)1 => (GlcNAc)2 (Man)8 (Asn)1. H2O + G00011 <=> D-Mannose + G10694 (R06722, EC 3.2.1.209). Catalysed by endoplasmic reticulum Man9GlcNAc2 1,2-alpha-mannosidase: alpha-Man-Ib (106104501).
- (GlcNAc)2 (Man)8 (Asn)1 => (GlcNAc)2 (Man)5 (Asn)1. G10694 + 3 H2O <=> G00012 + 3 D-Mannose (R12479, EC 3.2.1.113). Catalysed by mannosyl-oligosaccharide alpha-1,2-mannosidase: 106103501.
- (GlcNAc)2 (Man)5 (Asn)1 => (GlcNAc)3 (Man)5 (Asn)1. UDP-N-acetyl-D-glucosamine + G00012 <=> UDP + G00013 (R05983, EC 2.4.1.101). Catalysed by alpha-1,3-mannosyl-glycoprotein beta-1,2-N-acetylglucosaminyltransferase: gly (106101823).
- (GlcNAc)3 (Man)5 (Asn)1 => (GlcNAc)3 (Man)3 (Asn)1. G00013 + 2 H2O <=> G00014 + 2 alpha-D-Mannose (R05984, EC 3.2.1.114). Catalysed by alpha-mannosidase II: alpha-Man-IIa (106103852).
- (GlcNAc)3 (Man)3 (Asn)1 => (GlcNAc)4 (Man)3 (Asn)1. UDP-N-acetyl-D-glucosamine + G00014 <=> UDP + G00015 (R05985, EC 2.4.1.143). Catalysed by alpha-1,6-mannosyl-glycoprotein beta-1,2-N-acetylglucosaminyltransferase: Mgat2 (106102679).
- (GlcNAc)4 (Man)3 (Asn)1 => Core fucose. GDP-L-fucose + G00015 <=> GDP + Core fucose (R05988, EC 2.4.1.68). Catalysed by glycoprotein 6-alpha-L-fucosyltransferase: FucT6 (106101597).
- (GlcNAc)4 (Man)3 (Xyl)1 (Asn)1 => (GlcNAc)4 (LFuc)1 (Man)3 (Xyl)1 (Asn)1. GDP-L-fucose + G00179 <=> GDP + G13056 (R09318, EC 2.4.1.214). Catalysed by glycoprotein 3-alpha-L-fucosyltransferase: FucTA (106104327).
- (GlcNAc)3 (Man)3 (Asn)1 => (GlcNAc)3 (LFuc)1 (Man)3 (Asn)1. GDP-L-fucose + G00014 <=> GDP + G10770 (R09319, EC 2.4.1.68). Catalysed by glycoprotein 6-alpha-L-fucosyltransferase: FucT6.
- (Gal)1 (GlcNAc)3 (LFuc)1 (Man)3 (Asn)1 => (Gal)1 (GlcNAc)2 (LFuc)1 (Man)3 (Asn)1. G13057 + H2O <=> N-Acetyl-D-glucosamine + G13058 (R09323, EC 3.2.1.52). Catalysed by hexosaminidase: 106102942, 106109698.
- (Gal)1 (GlcNAc)2 (LFuc)1 (Man)3 (Asn)1 => (Gal)1 (GlcNAc)2 (LFuc)2 (Man)3 (Asn)1. GDP-L-fucose + G13058 <=> GDP + G13059 (R09324, EC 2.4.1.-). Catalysed by alpha-1,3-fucosyltransferase: 106105342, 106105416, 106105604, 106105626, 106105627, 106107020, 106110538, 106111578.
- (GlcNAc)3 (LFuc)1 (Man)3 (Asn)1 => (GlcNAc)3 (LFuc)2 (Man)3. GDP-L-fucose + G10770 <=> GDP + G05477 (R11318, EC 2.4.1.214). Catalysed by glycoprotein 3-alpha-L-fucosyltransferase: FucTA.
- (GlcNAc)3 (LFuc)2 (Man)3 => (GlcNAc)2 (LFuc)2 (Man)3 (Asn)1. G05477 + H2O <=> G10920 + N-Acetyl-D-glucosamine (R11317, EC 3.2.1.52). Catalysed by beta-hexosaminidase Fdl: 106100225, 106102133.
- UDP-N-acetyl-D-glucosamine + N-Acetyl-D-glucosaminyldiphosphodolichol <=> UDP + N,N'-Chitobiosyldiphosphodolichol (R05970, EC 2.4.1.141). Catalysed by beta-1,4-N-acetylglucosaminyltransferase: Alg14 (106107351).
- GDP-D-mannose + N,N'-Chitobiosyldiphosphodolichol <=> GDP + G00003 (R05972, EC 2.4.1.142). Catalysed by beta-1,4-mannosyltransferase: Alg1 (106101713).
- GDP-D-mannose + G00003 <=> GDP + G00004 (R05973, EC 2.4.1.132). Catalysed by alpha-1,3/alpha-1,6-mannosyltransferase: Alg2 (106104083).
- UDP-N-acetyl-D-glucosamine + G00015 <=> UDP + G00020 (R05987, EC 2.4.1.145). Catalysed by alpha-1,3-mannosylglycoprotein beta-1,4-N-acetylglucosaminyltransferase A/B: 106110226.
- G00005 + GDP-D-mannose <=> G10526 + GDP (R06127, EC 2.4.1.131). Catalysed by alpha-1,2-mannosyltransferase: Alg11 (106107723).
- G10526 + GDP-D-mannose <=> G00006 + GDP (R06128, EC 2.4.1.131). Catalysed by alpha-1,2-mannosyltransferase: Alg11.
- GDP-D-mannose + G00004 <=> GDP + G00005 (R06238, EC 2.4.1.257). Catalysed by alpha-1,3/alpha-1,6-mannosyltransferase: Alg2.
- Dolichyl phosphate D-mannose + G00006 <=> Dolichyl phosphate + G10595 (R06258, EC 2.4.1.258). Catalysed by alpha-1,3-mannosyltransferase: Alg3 (106111036).
- Dolichyl phosphate D-mannose + G10596 <=> Dolichyl phosphate + G10597 (R06260, EC 2.4.1.260). Catalysed by alpha-1,6-mannosyltransferase: Alg12 (106104341).
- Dolichyl phosphate D-mannose + G10597 <=> Dolichyl phosphate + G00007 (R06261, EC 2.4.1.261). Catalysed by alpha-1,2-mannosyltransferase: Alg9 (106111162).

Interactions and regulation (reference wiring, genes placed by orthology):
- alpha-Man-Ib is linked to 106103501 [MAN1A_C] (relation type not given).
- 106103501 [MAN1A_C] is linked to gly (relation type not given).
- gly is linked to alpha-Man-IIa (relation type not given).
- alpha-Man-IIa is linked to Mgat2 (relation type not given).
- FucTA is linked to Hexo1 group (Hexo1, Hexo2, 106102486 [HEXA_B], 106102487 [HEXA_B]) (relation type not given).

Other genes on the map:
- 106102486: LOW QUALITY PROTEIN: beta-hexosaminidase subunit beta-like [K12373; EC 3.2.1.52]
- 106102487: beta-hexosaminidase subunit beta-like [K12373; EC 3.2.1.52]
- Hexo1 (106106643): chitooligosaccharidolytic beta-N-acetylglucosaminidase [K12373; EC 3.2.1.52]
- Hexo2 (106109656): chitooligosaccharidolytic beta-N-acetylglucosaminidase [K12373; EC 3.2.1.52]
